Glycine biosynthesis in Borrelia coriaceae ATCC 43381

Class: Amino-acid biosynthesis. Proteins placed by automatic annotation (unreviewed entries).

Sub-pathway: glycine from L-serine
Step 1 of 1: glycine hydroxymethyltransferase (EC 2.1.2.1). Genes: glyA (BCO_0055000, W5SUA4)
  (6R)-5,10-methylene-5,6,7,8-tetrahydrofolate + glycine + H2O = (6S)-5,6,7,8-tetrahydrofolate + L-serine [RHEA:15481]
